Tetrahydrofolate interconversion in Haloferax massiliensis

Class: One-carbon metabolism. Proteins placed by automatic annotation (unreviewed entries).

Member: glycine hydroxymethyltransferase (EC 2.1.2.1). Genes: glyA_1 (BN996_01142, A0A0D6JP82), glyA_2 (BN996_02801, A0A0D6JUI1)
  (6R)-5,10-methylene-5,6,7,8-tetrahydrofolate + glycine + H2O = (6S)-5,6,7,8-tetrahydrofolate + L-serine [RHEA:15481]
Member: methylenetetrahydrofolate dehydrogenase (NADP(+)) (EC 1.5.1.5); methenyltetrahydrofolate cyclohydrolase (EC 3.5.4.9). Genes: folD (BN996_01145, A0A0D6JP21)
  (6R)-5,10-methylene-5,6,7,8-tetrahydrofolate + NADP(+) = (6R)-5,10-methenyltetrahydrofolate + NADPH [RHEA:22812]
  (6R)-5,10-methenyltetrahydrofolate + H2O = (6R)-10-formyltetrahydrofolate + H(+) [RHEA:23700]
